Organism: Rahnella contaminans. Proteins placed by automatic annotation (unreviewed entries).

Sub-pathway: 3-deoxy-D-manno-octulosonate from D-ribulose 5-phosphate
Step 2 of 3: 3-deoxy-8-phosphooctulonate synthase (EC 2.5.1.55). Genes: kdsA (GW579_03645, A0A6M2AZ09)
  D-arabinose 5-phosphate + phosphoenolpyruvate + H2O = 3-deoxy-alpha-D-manno-2-octulosonate-8-phosphate + phosphate [RHEA:14053]
Step 3 of 3: 3-deoxy-manno-octulosonate-8-phosphatase (EC 3.1.3.45). Genes: kdsC (GW579_19895, A0A6M2B9W0)
  3-deoxy-alpha-D-manno-2-octulosonate-8-phosphate + H2O = 3-deoxy-alpha-D-manno-oct-2-ulosonate + phosphate [RHEA:11500]

Pathway: 3-deoxy-D-manno-octulosonate biosynthesis (carbohydrate biosynthesis) in Rahnella contaminans.
